Protein biosynthesis > ribosome biogenesis > small ribosomal subunit (SSU) > SSU proteome
Oryza brachyantha, MapMan bin assignment (PLAZA 5.0)

Identifier: 17.1.3.1
Parent bin: Protein biosynthesis > ribosome biogenesis > small ribosomal subunit (SSU)
Child terms with annotated genes: Protein biosynthesis > ribosome biogenesis > small ribosomal subunit (SSU) > SSU proteome > component RPSa (4); Protein biosynthesis > ribosome biogenesis > small ribosomal subunit (SSU) > SSU proteome > component RPS9 (4); Protein biosynthesis > ribosome biogenesis > small ribosomal subunit (SSU) > SSU proteome > component RPS10 (2); Protein biosynthesis > ribosome biogenesis > small ribosomal subunit (SSU) > SSU proteome > component RPS11 (3); Protein biosynthesis > ribosome biogenesis > small ribosomal subunit (SSU) > SSU proteome > component RPS12 (2); Protein biosynthesis > ribosome biogenesis > small ribosomal subunit (SSU) > SSU proteome > component RPS13 (3); Protein biosynthesis > ribosome biogenesis > small ribosomal subunit (SSU) > SSU proteome > component RPS14 (3); Protein biosynthesis > ribosome biogenesis > small ribosomal subunit (SSU) > SSU proteome > component RPS15 (2); Protein biosynthesis > ribosome biogenesis > small ribosomal subunit (SSU) > SSU proteome > component RPS15a (3); Protein biosynthesis > ribosome biogenesis > small ribosomal subunit (SSU) > SSU proteome > component RPS16 (2); Protein biosynthesis > ribosome biogenesis > small ribosomal subunit (SSU) > SSU proteome > component RPS17 (2); Protein biosynthesis > ribosome biogenesis > small ribosomal subunit (SSU) > SSU proteome > component RPS2 (2); Protein biosynthesis > ribosome biogenesis > small ribosomal subunit (SSU) > SSU proteome > component RPS18 (2); Protein biosynthesis > ribosome biogenesis > small ribosomal subunit (SSU) > SSU proteome > component RPS19 (2); Protein biosynthesis > ribosome biogenesis > small ribosomal subunit (SSU) > SSU proteome > component RPS20 (3); Protein biosynthesis > ribosome biogenesis > small ribosomal subunit (SSU) > SSU proteome > component RPS23 (2); Protein biosynthesis > ribosome biogenesis > small ribosomal subunit (SSU) > SSU proteome > component RPS24 (3); Protein biosynthesis > ribosome biogenesis > small ribosomal subunit (SSU) > SSU proteome > component RPS25 (2); Protein biosynthesis > ribosome biogenesis > small ribosomal subunit (SSU) > SSU proteome > component RPS26 (2); Protein biosynthesis > ribosome biogenesis > small ribosomal subunit (SSU) > SSU proteome > component RPS27 (3); Protein biosynthesis > ribosome biogenesis > small ribosomal subunit (SSU) > SSU proteome > component RPS27a (3); Protein biosynthesis > ribosome biogenesis > small ribosomal subunit (SSU) > SSU proteome > component RPS3 (2); Protein biosynthesis > ribosome biogenesis > small ribosomal subunit (SSU) > SSU proteome > component RPS28 (2); Protein biosynthesis > ribosome biogenesis > small ribosomal subunit (SSU) > SSU proteome > component RPS29 (3); Protein biosynthesis > ribosome biogenesis > small ribosomal subunit (SSU) > SSU proteome > associated component RACK1 (2); Protein biosynthesis > ribosome biogenesis > small ribosomal subunit (SSU) > SSU proteome > component RPS3a (4); Protein biosynthesis > ribosome biogenesis > small ribosomal subunit (SSU) > SSU proteome > component RPS4 (2); Protein biosynthesis > ribosome biogenesis > small ribosomal subunit (SSU) > SSU proteome > component RPS5 (1); Protein biosynthesis > ribosome biogenesis > small ribosomal subunit (SSU) > SSU proteome > component RPS6 (2); Protein biosynthesis > ribosome biogenesis > small ribosomal subunit (SSU) > SSU proteome > component RPS7 (3); Protein biosynthesis > ribosome biogenesis > small ribosomal subunit (SSU) > SSU proteome > component RPS8 (2)

Protein biosynthesis > ribosome biogenesis > small ribosomal subunit (SSU) > SSU proteome > component RPSa (4):
OB07G27770, OB03G29870, OB03G16100, LOC102716664

Protein biosynthesis > ribosome biogenesis > small ribosomal subunit (SSU) > SSU proteome > component RPS9 (4):
- LOC102721464 (40S ribosomal protein S9-2-like)
- LOC102705608 (40S ribosomal protein S9-2)
- LOC102720558 (40S ribosomal protein S9-2-like)
- LOC102722351 (40S ribosomal protein S9-2-like)

Protein biosynthesis > ribosome biogenesis > small ribosomal subunit (SSU) > SSU proteome > component RPS10 (2):
LOC102715628, LOC102711058

Protein biosynthesis > ribosome biogenesis > small ribosomal subunit (SSU) > SSU proteome > component RPS11 (3):
LOC102699953 LOC102718760 LOC102709611

Protein biosynthesis > ribosome biogenesis > small ribosomal subunit (SSU) > SSU proteome > component RPS12 (2):
- LOC102712187 (40S ribosomal protein S12)
- LOC102706954 (40S ribosomal protein S12-like)

Protein biosynthesis > ribosome biogenesis > small ribosomal subunit (SSU) > SSU proteome > component RPS13 (3):
- OB08G11380
- OB02G23100
- LOC102711992 (40S ribosomal protein S13-2-like)

Protein biosynthesis > ribosome biogenesis > small ribosomal subunit (SSU) > SSU proteome > component RPS14 (3):
LOC102708969, LOC102702838, LOC102719832

Protein biosynthesis > ribosome biogenesis > small ribosomal subunit (SSU) > SSU proteome > component RPS15 (2):
- OB03G44410
- OB03G44420

Protein biosynthesis > ribosome biogenesis > small ribosomal subunit (SSU) > SSU proteome > component RPS15a (3):
LOC102699443, LOC102718988, OB07G15190

Protein biosynthesis > ribosome biogenesis > small ribosomal subunit (SSU) > SSU proteome > component RPS16 (2):
- OB12G11540
- OB11G11260

Protein biosynthesis > ribosome biogenesis > small ribosomal subunit (SSU) > SSU proteome > component RPS17 (2):
- OB03G10770
- OB10G17580

Protein biosynthesis > ribosome biogenesis > small ribosomal subunit (SSU) > SSU proteome > component RPS2 (2):
OB0053G10070, OB03G45150

Protein biosynthesis > ribosome biogenesis > small ribosomal subunit (SSU) > SSU proteome > component RPS18 (2):
OB03G44060 OB07G13590

Protein biosynthesis > ribosome biogenesis > small ribosomal subunit (SSU) > SSU proteome > component RPS19 (2):
LOC102711730, LOC102700604

Protein biosynthesis > ribosome biogenesis > small ribosomal subunit (SSU) > SSU proteome > component RPS20 (3):
- LOC102704088 (40S ribosomal protein S20-1-like)
- LOC102718745 (40S ribosomal protein S20)
- LOC102720866 (40S ribosomal protein S20-1-like)

Protein biosynthesis > ribosome biogenesis > small ribosomal subunit (SSU) > SSU proteome > component RPS23 (2):
OB01G45060 OB05G27090

Protein biosynthesis > ribosome biogenesis > small ribosomal subunit (SSU) > SSU proteome > component RPS24 (3):
- LOC102701511 (40S ribosomal protein S24-1)
- OB01G38280
- OB06G25960

Protein biosynthesis > ribosome biogenesis > small ribosomal subunit (SSU) > SSU proteome > component RPS25 (2):
- LOC102722237 (40S ribosomal protein S25-4)
- LOC102707518 (40S ribosomal protein S25-2-like)

Protein biosynthesis > ribosome biogenesis > small ribosomal subunit (SSU) > SSU proteome > component RPS26 (2):
- LOC102723059 (40S ribosomal protein S26-like)
- OB01G44280

Protein biosynthesis > ribosome biogenesis > small ribosomal subunit (SSU) > SSU proteome > component RPS27 (3):
OB04G18260 OB02G24720 OB04G16300

Protein biosynthesis > ribosome biogenesis > small ribosomal subunit (SSU) > SSU proteome > component RPS27a (3):
LOC102701111, LOC102702095, LOC102707815

Protein biosynthesis > ribosome biogenesis > small ribosomal subunit (SSU) > SSU proteome > component RPS3 (2):
LOC102700730, LOC102708910

Protein biosynthesis > ribosome biogenesis > small ribosomal subunit (SSU) > SSU proteome > component RPS28 (2):
- OB03G15030
- OB10G17560

Protein biosynthesis > ribosome biogenesis > small ribosomal subunit (SSU) > SSU proteome > component RPS29 (3):
OB03G42730, OB11G25490, OB12G21020

Protein biosynthesis > ribosome biogenesis > small ribosomal subunit (SSU) > SSU proteome > associated component RACK1 (2):
- LOC102710875 (guanine nucleotide-binding protein subunit beta-like protein B)
- OB01G36100

Protein biosynthesis > ribosome biogenesis > small ribosomal subunit (SSU) > SSU proteome > component RPS3a (4):
LOC102704298, LOC102703446, LOC102706264, LOC102704019

Protein biosynthesis > ribosome biogenesis > small ribosomal subunit (SSU) > SSU proteome > component RPS4 (2):
LOC102702159, LOC102717936

Protein biosynthesis > ribosome biogenesis > small ribosomal subunit (SSU) > SSU proteome > component RPS5 (1):
- OB11G20650

Protein biosynthesis > ribosome biogenesis > small ribosomal subunit (SSU) > SSU proteome > component RPS6 (2):
- LOC102709721 (40S ribosomal protein S6)
- OB07G28120

Protein biosynthesis > ribosome biogenesis > small ribosomal subunit (SSU) > SSU proteome > component RPS7 (3):
- LOC102714628 (40S ribosomal protein S7)
- LOC102715662 (40S ribosomal protein S7)
- LOC102716565 (40S ribosomal protein S7-like)

Protein biosynthesis > ribosome biogenesis > small ribosomal subunit (SSU) > SSU proteome > component RPS8 (2):
- LOC102704327 (40S ribosomal protein S8-like)
- LOC102714073 (40S ribosomal protein S8)
